trehalose degradation II (cytosolic)

Organism: Manihot esculenta
Source: CassavaCyc enzyme list, placed on PMN pathways by enzyme name (computationally predicted pathway/genome database)

Reaction steps:
1. α,α-trehalose + H2O => β-D-glucopyranose + α-D-glucopyranose (EC 3.2.1.28; TREHALA-RXN; location: periplasm (sensu Gram-negative Bacteria), cytosol)
   enzyme: trehalase, encoded by Manes.01G053600, Manes.02G005400
2. D-glucopyranose + ATP => D-glucopyranose 6-phosphate + ADP + H+ (EC 2.7.1.1, 2.7.1.2; GLUCOKIN-RXN)
   enzyme: hexokinase, encoded by Manes.03G026700, Manes.16G108900, Manes.16G109200, Manes.18G014000, Manes.14G005400, Manes.06G161400, Manes.04G134700, Manes.14G150200
   enzyme: glucokinase, encoded by Manes.12G119601

Genes (11): Manes.01G053600, Manes.02G005400, Manes.03G026700, Manes.16G108900, Manes.16G109200, Manes.12G119601, Manes.18G014000, Manes.14G005400, Manes.06G161400, Manes.04G134700, Manes.14G150200

Identifier: PWY0-1182
Pathway class: Trehalose Degradation
Linked pathways: α,α-trehalose -> trehalose biosynthesis I; β-D-glucose 6-phosphate -> glycolysis I (from glucose 6-phosphate)
Evidence in the reference record: experimental

Summary (from the reference record of this pathway):
General information: Until recently, the existence of α,α-trehalose (a disaccharide widespread among microorganisms and invertebrates and involved in stress protection, particularly with regard to desiccation, freezing, and heat stress), in vascular plants was under debate. However, trehalose has since been shown to be present in Arabidopsis [PMID 11161063, 11520870]. Trehalase, the enzyme activity that hydrolyses α,α-trehalose, is present in all organs of higher plants, with the highest activities in flowers. In Arabidopsis, trehalase activity is present in multiple tissues and it is particularly high in flowers [PMID 11161063]. In Arabidopsis, the formation of Clubroot, a disease characterized by stunted growth and by gall formation in the root system of infected plants, resulted in a strong increase in trehalase activity in the roots (including the hypocotyls) [PMID 12118885].
